Organism: Halocynthiibacter styelae. Proteins placed by automatic annotation (unreviewed entries).

Sub-pathway: heme A from heme O
Step 1 of 1: heme a synthase (EC 1.17.99.9). Genes: ctaA (H1D41_01385, A0A8J7ID70)
  Fe(II)-heme o + 2 A + H2O = Fe(II)-heme a + 2 AH2 [RHEA:63388]

Pathway: heme A biosynthesis (porphyrin-containing compound metabolism) in Halocynthiibacter styelae.
